Organism: Massilia atriviolacea. Proteins placed by automatic annotation (unreviewed entries).

Sub-pathway: dTMP from thymine
Step 1 of 2: thymidine phosphorylase (EC 2.4.2.4); pyrimidine-nucleoside phosphorylase (EC 2.4.2.2). Genes: deoA (EJB06_13660, A0A430HMG7)
  thymidine + phosphate = 2-deoxy-alpha-D-ribose 1-phosphate + thymine [RHEA:16037]

Pathway: dTMP biosynthesis via salvage pathway (pyrimidine metabolism) in Massilia atriviolacea.
